A KEGG organism pathway
Organism: Pseudopedobacter saltans (Prokaryotes > Bacteria > Bacteroidota > Pseudopedobacter)
Genes are placed on KEGG's reference pathway by orthology. The organism may not use every step.

Genes
  Pedsa_1058: Ku protein [K10979]
  Pedsa_1057: DNA ligase D [K01971; EC 6.5.1.1]

Name of this pathway: Non-homologous end-joining - Pseudopedobacter saltans
KEGG pathway psn03450
Class: Genetic Information Processing > Replication and repair

Nonhomologous end joining (NHEJ) eliminates DNA double-strand breaks (DSBs) by direct ligation. NHEJ involves binding of the KU heterodimer to double-stranded DNA ends, recruitment of DNA-PKcs (MRX complex in yeast), processing of ends, and recruitment of the DNA ligase IV (LIG4)-XRCC4 complex, which brings about ligation. A recent study shows that bacteria accomplish NHEJ using just two proteins (Ku and DNA ligase), whereas eukaryotes require many factors. NHEJ repairs DSBs at all stages of the cell cycle, bringing about the ligation of two DNA DSBs without the need for sequence homology, and so is error-prone.
